IMP biosynthesis via de novo pathway in Holdemanella biformis DSM 3989

Class: Purine metabolism. Proteins placed by automatic annotation (unreviewed entries).

Sub-pathway: IMP from 5-formamido-1-(5-phospho-D-ribosyl)imidazole-4-carboxamide
Step 1 of 1: IMP cyclohydrolase (EC 3.5.4.10); phosphoribosylaminoimidazolecarboxamide formyltransferase (EC 2.1.2.3). Genes: purH (EUBIFOR_01832, B7CCA5)
  IMP + H2O = 5-formamido-1-(5-phospho-D-ribosyl)imidazole-4-carboxamide [RHEA:18445]
  (6R)-10-formyltetrahydrofolate + 5-amino-1-(5-phospho-beta-D-ribosyl)imidazole-4-carboxamide = 5-formamido-1-(5-phospho-D-ribosyl)imidazole-4-carboxamide + (6S)-5,6,7,8-tetrahydrofolate [RHEA:22192]

Sub-pathway: N(1)-(5-phospho-D-ribosyl)glycinamide from 5-phospho-alpha-D-ribose 1-diphosphate
Step 1 of 2: amidophosphoribosyltransferase (EC 2.4.2.14). Genes: purF (EUBIFOR_01835, B7CCA8), purF (EUBIFOR_02169, B7CD88)
  5-phospho-beta-D-ribosylamine + L-glutamate + diphosphate = 5-phospho-alpha-D-ribose 1-diphosphate + L-glutamine + H2O [RHEA:14905]
Step 2 of 2: phosphoribosylamine--glycine ligase (EC 6.3.4.13). Genes: purD (EUBIFOR_02149, B7CD70)
  5-phospho-beta-D-ribosylamine + glycine + ATP = N(1)-(5-phospho-beta-D-ribosyl)glycinamide + ADP + phosphate + H(+) [RHEA:17453]

Sub-pathway: N(2)-formyl-N(1)-(5-phospho-D-ribosyl)glycinamide from N(1)-(5-phospho-D-ribosyl)glycinamide (10-formyl THF route)
Step 1 of 1: phosphoribosylglycinamide formyltransferase 1 (EC 2.1.2.2). Genes: purN (EUBIFOR_01833, B7CCA6)
  N(1)-(5-phospho-beta-D-ribosyl)glycinamide + (6R)-10-formyltetrahydrofolate = N(2)-formyl-N(1)-(5-phospho-beta-D-ribosyl)glycinamide + (6S)-5,6,7,8-tetrahydrofolate + H(+) [RHEA:15053]

Sub-pathway: 5-amino-1-(5-phospho-D-ribosyl)imidazole from N(2)-formyl-N(1)-(5-phospho-D-ribosyl)glycinamide
Step 2 of 2: phosphoribosylformylglycinamidine cyclo-ligase (EC 6.3.3.1). Genes: purM (EUBIFOR_01834, B7CCA7)
  2-formamido-N(1)-(5-O-phospho-beta-D-ribosyl)acetamidine + ATP = 5-amino-1-(5-phospho-beta-D-ribosyl)imidazole + ADP + phosphate + H(+) [RHEA:23032]

Sub-pathway: 5-amino-1-(5-phospho-D-ribosyl)imidazole-4-carboxylate from 5-amino-1-(5-phospho-D-ribosyl)imidazole (N5-CAIR route)
Step 2 of 2: 5-(carboxyamino)imidazole ribonucleotide mutase (EC 5.4.99.18). Genes: purE (EUBIFOR_01837, B7CCB0)
  5-carboxyamino-1-(5-phospho-D-ribosyl)imidazole + H(+) = 5-amino-1-(5-phospho-D-ribosyl)imidazole-4-carboxylate [RHEA:13193]

Sub-pathway: 5-amino-1-(5-phospho-D-ribosyl)imidazole-4-carboxamide from 5-amino-1-(5-phospho-D-ribosyl)imidazole-4-carboxylate
Step 1 of 2: phosphoribosylaminoimidazolesuccinocarboxamide synthase (EC 6.3.2.6). Genes: purC (EUBIFOR_01860, B7CCD3)
  5-amino-1-(5-phospho-D-ribosyl)imidazole-4-carboxylate + L-aspartate + ATP = (2S)-2-[5-amino-1-(5-phospho-beta-D-ribosyl)imidazole-4-carboxamido]succinate + ADP + phosphate + 2 H(+) [RHEA:22628]
Step 2 of 2: adenylosuccinate lyase (EC 4.3.2.2). Genes: purB (EUBIFOR_01254, B7CAN3)
  (2S)-2-[5-amino-1-(5-phospho-beta-D-ribosyl)imidazole-4-carboxamido]succinate = 5-amino-1-(5-phospho-beta-D-ribosyl)imidazole-4-carboxamide + fumarate [RHEA:23920]
  N(6)-(1,2-dicarboxyethyl)-AMP = fumarate + AMP [RHEA:16853]
